Organism: Truepera radiovictrix DSM 17093. Proteins placed by automatic annotation (unreviewed entries).

Sub-pathway: dUMP from dCTP (dUTP route)
Step 1 of 2: dCTP deaminase (EC 3.5.4.13). Genes: dcd (Trad_2487, D7CTP8)
  dCTP + H2O + H(+) = dUTP + NH4(+) [RHEA:22680]

Pathway: dUMP biosynthesis (pyrimidine metabolism) in Truepera radiovictrix DSM 17093.
